Organism: Heterocephalus glaber
Source: Rat Genome Database Pathway Ontology annotations
Evidence codes: ISO sequence orthology

Genes annotated directly (12):
- Arrb1 (arrestin beta 1): ISO PMID:15637145; ISO PMID:22192592
- Arrb2 (arrestin beta 2): ISO PMID:15637145; ISO PMID:22192592
- Casr (calcium sensing receptor): ISO PMID:12239094
- Flna (filamin A): ISO PMID:12239094
- Grk2 (G protein-coupled receptor kinase 2): ISO PMID:15637145
- Grk3 (G protein-coupled receptor kinase 3): ISO PMID:15637145
- Grk4 (G protein-coupled receptor kinase 4): ISO PMID:15637145
- Rgs12 (regulator of G protein signaling 12): ISO PMID:12239094
- Rgs2 (regulator of G protein signaling 2): ISO PMID:12239094
- Rgs4 (regulator of G protein signaling 4): ISO PMID:12239094
- Rgs5 (regulator of G protein signaling 5): ISO PMID:21393447
- Rhoa (ras homolog family member A): ISO PMID:12239094

Pathway: calcium signaling pathway via the calcium-sensing receptor
Calcium signaling through the calcium-sensing receptor inhibits the secretion of parathyroid hormone in the parathyroid glands and controls calcium absorption and water balance in the kidneys. Calcium is considered the main physiological agonist but other cations and various agonists can activate the receptor. The G protein coupled receptor (GPCR) is believed to engage several types of Galpha proteins and to have many other interacting partners. The pathway leads to activation of MAPK cascades, particularly the one mediated by Erk1/2. Casr signaling is cell specific; many of its molecular details are not fully understood. Many mutations, both inactivating and activating the receptor, have been identified.
Identifier: PW:0001141
Parent terms: is a calcium/calcium-mediated signaling pathway
